# Peaxi162Scf00274g00447 targets (part 3 of 3)

Organism: Petunia axillaris
Source: PlantRegMap
Method: promoter scan with the factor's binding motif, no further support

Genes with the motif in their promoter, continued:
Peaxi162Scf00853g00434, Peaxi162Scf00610g00120, Peaxi162Scf00276g01015, Peaxi162Scf00904g00214, Peaxi162Scf00128g00724, Peaxi162Scf00175g00531, Peaxi162Scf00030g00610, Peaxi162Scf01312g00019, Peaxi162Scf00421g00119, Peaxi162Scf00119g01535, Peaxi162Scf01242g00120, Peaxi162Scf00446g00029, Peaxi162Scf00153g01033, Peaxi162Scf00013g01227, Peaxi162Scf00558g00113, Peaxi162Scf00153g01846, Peaxi162Scf00589g00112, Peaxi162Scf00714g00057, Peaxi162Scf00155g00096, Peaxi162Scf00562g00039, Peaxi162Scf00660g00079, Peaxi162Scf00088g01218, Peaxi162Scf00175g00519, Peaxi162Scf00404g00116, Peaxi162Scf01058g00008,
Peaxi162Scf00128g00740, Peaxi162Scf00209g00099, Peaxi162Scf00204g00079, Peaxi162Scf03779g00017, Peaxi162Scf01073g00009, Peaxi162Scf00531g00034, Peaxi162Scf00362g00717, Peaxi162Scf00692g00121, Peaxi162Scf00188g00433, Peaxi162Scf00635g00410, Peaxi162Scf00833g00530, Peaxi162Scf00237g00177, Peaxi162Scf00007g00930, Peaxi162Scf01038g00149, Peaxi162Scf00392g00028, Peaxi162Scf00030g01518, Peaxi162Scf00003g04832, Peaxi162Scf01586g00007, Peaxi162Scf00891g00221, Peaxi162Scf00751g00045, Peaxi162Scf00710g00052, Peaxi162Scf00033g02825, Peaxi162Scf00284g00016, Peaxi162Scf00002g00172, Peaxi162Scf00404g00014,
Peaxi162Scf00015g00825, Peaxi162Scf01290g00247, Peaxi162Scf00811g00441, Peaxi162Scf00416g00310, Peaxi162Scf00225g00047, Peaxi162Scf00767g00524, Peaxi162Scf00015g02911, Peaxi162Scf00083t00121, Peaxi162Scf00772g00016, Peaxi162Scf01363g00003, Peaxi162Scf00359g01116, Peaxi162Scf00952g00031, Peaxi162Scf01604g00117, Peaxi162Scf00047g02452, Peaxi162Scf00274g00082, Peaxi162Scf00438g00833, Peaxi162Scf00191g01322, Peaxi162Scf00119g00017, Peaxi162Scf00740g00140, Peaxi162Scf00178g00161, Peaxi162Scf00235g00216, Peaxi162Scf01390g00033, Peaxi162Scf00080g00515, Peaxi162Scf00272g00023, Peaxi162Scf00021g01715,
Peaxi162Scf00033g02833, Peaxi162Scf00190g00029, Peaxi162Scf00394g00617, Peaxi162Scf00195g00027, Peaxi162Scf00469g00312, Peaxi162Scf00263g00417, Peaxi162Scf00002g00205, Peaxi162Scf00005g02517, Peaxi162Scf00280g01015, Peaxi162Scf00025g02916, Peaxi162Scf00623g00056, Peaxi162Scf00064g00629, Peaxi162Scf01447g00005, Peaxi162Scf00957g00326, Peaxi162Scf00646g00514, Peaxi162Scf00592g00111, Peaxi162Scf00338g00522, Peaxi162Scf00199g00517, Peaxi162Scf00764g00111, Peaxi162Scf00594g10011, Peaxi162Scf00076g01057, Peaxi162Scf00036g02214, Peaxi162Scf00047g01527, Peaxi162Scf00013g03442, Peaxi162Scf00640g00032,
Peaxi162Scf00365g10014, Peaxi162Scf00944g00028, Peaxi162Scf00013g01028, Peaxi162Scf00581g00021, Peaxi162Scf00528g00517, Peaxi162Scf00081g01717, Peaxi162Scf00098g00068, Peaxi162Scf00128g01753, Peaxi162Scf00114g00110, Peaxi162Scf00760g00122, Peaxi162Scf00163g00217, Peaxi162Scf00835g00120, Peaxi162Scf00015g00942, Peaxi162Scf00069g01839, Peaxi162Scf00003g05237, Peaxi162Scf00125g01318, Peaxi162Scf00020g02135, Peaxi162Scf00681g00221, Peaxi162Scf00039g00072, Peaxi162Scf00032g00018, Peaxi162Scf00025g02620, Peaxi162Scf00073g02342, Peaxi162Scf00047g10224, Peaxi162Scf00235t00063, Peaxi162Scf00110g00719,
Peaxi162Scf00009g00620, Peaxi162Scf00304g01115, Peaxi162Scf00959g00317, Peaxi162Scf00011t00319, Peaxi162Scf00503g00613, Peaxi162Scf00171g00533, Peaxi162Scf00232g01125, Peaxi162Scf00484g00214, Peaxi162Scf00713g00620, Peaxi162Scf00696g00315, Peaxi162Scf00001g00295, Peaxi162Scf00768g00112, Peaxi162Scf00211g00235, Peaxi162Scf00445g00011, Peaxi162Scf00521g00028, Peaxi162Scf00047g01920, Peaxi162Scf00312g00310, Peaxi162Scf00401g00023, Peaxi162Scf00038g01640, Peaxi162Scf00164g00010, Peaxi162Scf00038g01951, Peaxi162Scf00689g00422, Peaxi162Scf00688g00124, Peaxi162Scf00034g00012, Peaxi162Scf00009g00221,
Peaxi162Scf00025g03220, Peaxi162Scf00093g00047, Peaxi162Scf00949g00112, Peaxi162Scf00170g01112, Peaxi162Scf00003g03235, Peaxi162Scf00001g00026, Peaxi162Scf00515g00516, Peaxi162Scf00166g00053, Peaxi162Scf00484g00210, Peaxi162Scf00658g00633, Peaxi162Scf00236g00042, Peaxi162Scf00170g01335, Peaxi162Scf00088g01011, Peaxi162Scf00006g00163, Peaxi162Scf00713g00214, Peaxi162Scf00000g06410, Peaxi162Scf00672g00001, Peaxi162Scf00009g00021, Peaxi162Scf00227g00720, Peaxi162Scf00011t00315, Peaxi162Scf00179g00097, Peaxi162Scf00133g01415, Peaxi162Scf00330g00415, Peaxi162Scf00013t00011, Peaxi162Scf00117g00418,
Peaxi162Scf00408g00840, Peaxi162Scf00362g00435, Peaxi162Scf00944g00026, Peaxi162Scf00069g02234, Peaxi162Scf00401g00087, Peaxi162Scf00592g00413, Peaxi162Scf00459g00837, Peaxi162Scf00558g00021, Peaxi162Scf01086g00153, Peaxi162Scf00074g00350, Peaxi162Scf00062g00230, Peaxi162Scf00091g00169, Peaxi162Scf00036g00320, Peaxi162Scf00684g00573, Peaxi162Scf00555g00035, Peaxi162Scf00299g00549, Peaxi162Scf00045g02427, Peaxi162Scf00962g00019, Peaxi162Scf00016t00121, Peaxi162Scf01644g00002, Peaxi162Scf00148g00157, Peaxi162Scf01346g00216, Peaxi162Scf00760g00127, Peaxi162Scf00233g00082, Peaxi162Scf00404g00025,
Peaxi162Scf00145g01112, Peaxi162Scf00179g00534, Peaxi162Scf00071g00016, Peaxi162Scf00125g00233, Peaxi162Scf00178g00147, Peaxi162Scf00601g00047, Peaxi162Scf00166g01042, Peaxi162Scf00124g00149, Peaxi162Scf00172g00071, Peaxi162Scf00089g00639, Peaxi162Scf00129g00430, Peaxi162Scf25743g00029, Peaxi162Scf00209g00515, Peaxi162Scf00109g00087, Peaxi162Scf00011g00157, Peaxi162Scf00016g03128, Peaxi162Scf00788g00013, Peaxi162Scf00020g00139, Peaxi162Scf00088g01025, Peaxi162Scf01175g00021, Peaxi162Scf00015g00072, Peaxi162Scf00254g00212, Peaxi162Scf00982g00011, Peaxi162Scf00313g00819, Peaxi162Scf00627g00051,
Peaxi162Scf00069g00611, Peaxi162Scf00072g01013, Peaxi162Scf00000g03511, Peaxi162Scf00043g00032, Peaxi162Scf00329g00811, Peaxi162Scf00732g00043, Peaxi162Scf00713g00618, Peaxi162Scf00017g00320, Peaxi162Scf00446g00211, Peaxi162Scf00446g00056, Peaxi162Scf00553g00538, Peaxi162Scf00187g01311, Peaxi162Scf00047g02337, Peaxi162Scf00203g00069, Peaxi162Scf00009g02613, Peaxi162Scf00303g00058, Peaxi162Scf00074g01736, Peaxi162Scf00367g00088, Peaxi162Scf00054g01110, Peaxi162Scf00207g01542, Peaxi162Scf00342g00928, Peaxi162Scf00164g00313, Peaxi162Scf00236g00216, Peaxi162Scf00598g00089, Peaxi162Scf00079g00103,
Peaxi162Scf01302g00041, Peaxi162Scf00818g00045, Peaxi162Scf00016g00424, Peaxi162Scf00017g02912, Peaxi162Scf00238g00046, Peaxi162Scf00460g00093, Peaxi162Scf00323g00935, Peaxi162Scf00152g00009, Peaxi162Scf00752g00311, Peaxi162Scf00064g01528, Peaxi162Scf00015g00261, Peaxi162Scf00078g00626, Peaxi162Scf00013g01239, Peaxi162Scf01208g00142, Peaxi162Scf00003g03947, Peaxi162Scf00152g00533, Peaxi162Scf00282g00516, Peaxi162Scf00347g00420, Peaxi162Scf00013g00839, Peaxi162Scf00126g01412, Peaxi162Scf00288g00031, Peaxi162Scf00205g01111, Peaxi162Scf00798g00027, Peaxi162Scf01149g00312, Peaxi162Scf00016g02336,
Peaxi162Scf00119g00519, Peaxi162Scf00559g00110, Peaxi162Scf00687g00610, Peaxi162Scf00530g00824, Peaxi162Scf00541g00067, Peaxi162Scf00294g00627, Peaxi162Scf00699g00639, Peaxi162Scf00011t00021, Peaxi162Scf00124g01724, Peaxi162Scf00241g00015, Peaxi162Scf00295g00059, Peaxi162Scf02167g00001, Peaxi162Scf00114g00043, Peaxi162Scf00112g02222, Peaxi162Scf01132g00318, Peaxi162Scf00392g00111, Peaxi162Scf00128g00454, Peaxi162Scf00009g03021, Peaxi162Scf00045g02025, Peaxi162Scf00154g00716, Peaxi162Scf00739g00001, Peaxi162Scf00149g00610, Peaxi162Scf00003g00312, Peaxi162Scf00574g00924, Peaxi162Scf01063g00111,
Peaxi162Scf00745g00846, Peaxi162Scf00438g00617, Peaxi162Scf00051g01115, Peaxi162Scf00543g00414, Peaxi162Scf00534t00011, Peaxi162Scf00130g00832, Peaxi162Scf00689g00516, Peaxi162Scf00260g00418, Peaxi162Scf01294g00034, Peaxi162Scf00008g03911, Peaxi162Scf00289g00058, Peaxi162Scf00036g02020, Peaxi162Scf00332g00629, Peaxi162Scf00011t00034, Peaxi162Scf01026g00019, Peaxi162Scf00284g00913, Peaxi162Scf00003g05397, Peaxi162Scf00092g00020, Peaxi162Scf00152g01019, Peaxi162Scf00274g00002, Peaxi162Scf00540g00128, Peaxi162Scf00947g00116, Peaxi162Scf00519g00049, Peaxi162Scf01447g00015, Peaxi162Scf00169g00036,
Peaxi162Scf00516g00429, Peaxi162Scf01073g00115, Peaxi162Scf01281g00001, Peaxi162Scf00108g00002, Peaxi162Scf00605g00011, Peaxi162Scf00287g01628, Peaxi162Scf00038g02661, Peaxi162Scf00058g00268, Peaxi162Scf00084g01014, Peaxi162Scf00132g00067, Peaxi162Scf00274g00834, Peaxi162Scf00207g01547, Peaxi162Scf00358g01213, Peaxi162Scf00176g00025, Peaxi162Scf00001g00311, Peaxi162Scf00487g00313, Peaxi162Scf00073g02225, Peaxi162Scf00553g00013, Peaxi162Scf00377g00416, Peaxi162Scf00407g00518, Peaxi162Scf00078g00513, Peaxi162Scf01035g00220, Peaxi162Scf00722t00021, Peaxi162Scf00246g00023, Peaxi162Scf00295t00111,
Peaxi162Scf00004g00110, Peaxi162Scf00272g00061, Peaxi162Scf00421g00323, Peaxi162Scf00700t00032, Peaxi162Scf00013g01413, Peaxi162Scf00025g00019, Peaxi162Scf00398g00912, Peaxi162Scf00624g00918, Peaxi162Scf00635g00021, Peaxi162Scf00258g00620, Peaxi162Scf00016g02244, Peaxi162Scf00440g00046, Peaxi162Scf01072g00410, Peaxi162Scf00009g00111, Peaxi162Scf00434g00743, Peaxi162Scf00643g00021, Peaxi162Scf00129g00153, Peaxi162Scf00953g00217, Peaxi162Scf00011t00038, Peaxi162Scf01194g00013, Peaxi162Scf00263g00323, Peaxi162Scf00134g01911, Peaxi162Scf00042g02411, Peaxi162Scf00017g02837, Peaxi162Scf00912g00114,
Peaxi162Scf00816g00014, Peaxi162Scf01209g00012, Peaxi162Scf00418g00810, Peaxi162Scf00370g00044, Peaxi162Scf00152g00738, Peaxi162Scf01526g00014, Peaxi162Scf00271g00728, Peaxi162Scf00015g00025, Peaxi162Scf01050g00232, Peaxi162Scf00569g00535, Peaxi162Scf00583g00223, Peaxi162Scf00247g00614, Peaxi162Scf00240g01429, Peaxi162Scf00119g00412, Peaxi162Scf00309g00335, Peaxi162Scf00580g00011, Peaxi162Scf00066g01320, Peaxi162Scf00845g00005, Peaxi162Scf00011g00136, Peaxi162Scf16358g00003, Peaxi162Scf00627g00008, Peaxi162Scf00202g00001, Peaxi162Scf00673g00124, Peaxi162Scf00230g00126, Peaxi162Scf00201g00330,
Peaxi162Scf00057g00074, Peaxi162Scf00023g00022, Peaxi162Scf00174g00137, Peaxi162Scf00786g00445, Peaxi162Scf00652g00418, Peaxi162Scf00926g00519, Peaxi162Scf00207g01345, Peaxi162Scf00286g10022, Peaxi162Scf00134g01213, Peaxi162Scf00431g00415, Peaxi162Scf00914g00530, Peaxi162Scf00472g00222, Peaxi162Scf00673g00026, Peaxi162Scf00348g00126, Peaxi162Scf00624g00914, Peaxi162Scf00548g00063, Peaxi162Scf00715g00216, Peaxi162Scf00595t00001, Peaxi162Scf00684g00582, Peaxi162Scf00038g00824, Peaxi162Scf00001g00002, Peaxi162Scf00907g00023, Peaxi162Scf00385g00520, Peaxi162Scf00951g00334, Peaxi162Scf00258g00920,
Peaxi162Scf00040g00117, Peaxi162Scf00427g00516, Peaxi162Scf00680g00118, Peaxi162Scf00045g01323, Peaxi162Scf00895g00019, Peaxi162Scf00851g00054, Peaxi162Scf00152g01021, Peaxi162Scf00537g00015, Peaxi162Scf00053g00315, Peaxi162Scf00075g01933, Peaxi162Scf00395g00088, Peaxi162Scf00214g00048, Peaxi162Scf01066g00002, Peaxi162Scf00064g00911, Peaxi162Scf00825g00024, Peaxi162Scf00152g00731, Peaxi162Scf00493g00434, Peaxi162Scf00516g00675, Peaxi162Scf00070g00122, Peaxi162Scf00814g00235, Peaxi162Scf00430g00215, Peaxi162Scf00007g02727, Peaxi162Scf00002g05433, Peaxi162Scf00449g00823, Peaxi162Scf00734g00029,
Peaxi162Scf00000g00783, Peaxi162Scf00474g00062, Peaxi162Scf00474g00723, Peaxi162Scf00066t00141, Peaxi162Scf00206g00036, Peaxi162Scf00011g00741, Peaxi162Scf00022g00612, Peaxi162Scf00082g00044, Peaxi162Scf00175g01036, Peaxi162Scf00783g00224, Peaxi162Scf00064g00193, Peaxi162Scf00003g05239, Peaxi162Scf01324g00253, Peaxi162Scf00443g00210, Peaxi162Scf00015g02515, Peaxi162Scf00362g00045, Peaxi162Scf01164g00027, Peaxi162Scf00166g00645, Peaxi162Scf00776g00029, Peaxi162Scf00376g00064, Peaxi162Scf01211g00117, Peaxi162Scf00018g00228, Peaxi162Scf00347g00623, Peaxi162Scf00583g00032, Peaxi162Scf00053g00006,
Peaxi162Scf00892g00009, Peaxi162Scf00038g01316, Peaxi162Scf00196t00091, Peaxi162Scf00643g00534, Peaxi162Scf00347g00017, Peaxi162Scf00166g00921, Peaxi162Scf01161g00121, Peaxi162Scf00411g00055, Peaxi162Scf00176g00133, Peaxi162Scf00984g00245, Peaxi162Scf00500g00714, Peaxi162Scf00624g00077, Peaxi162Scf00102g01855, Peaxi162Scf01067g00113, Peaxi162Scf00292g00054, Peaxi162Scf00474g00523, Peaxi162Scf00002g00717, Peaxi162Scf01089g10016, Peaxi162Scf00371g00087, Peaxi162Scf00340g00318, Peaxi162Scf00037g00016, Peaxi162Scf00045g00544, Peaxi162Scf00013g03440, Peaxi162Scf00110g00004, Peaxi162Scf00124g01414,
Peaxi162Scf00187g00132, Peaxi162Scf00081g01225, Peaxi162Scf00745g00854, Peaxi162Scf00231g00021, Peaxi162Scf00051g00911, Peaxi162Scf00361g00711, Peaxi162Scf00009g02721, Peaxi162Scf00067g00621, Peaxi162Scf00740g10015, Peaxi162Scf00691g00222, Peaxi162Scf00802g00239, Peaxi162Scf00083g01311, Peaxi162Scf00037g01328, Peaxi162Scf00944g00011, Peaxi162Scf00089g01519, Peaxi162Scf00050g00138, Peaxi162Scf01184g00111, Peaxi162Scf00380t00021, Peaxi162Scf00445g00079, Peaxi162Scf00238g00213, Peaxi162Scf00270g00108, Peaxi162Scf00667g00064, Peaxi162Scf00359g01225, Peaxi162Scf00263g01312, Peaxi162Scf00207g00033,
Peaxi162Scf00013g01020, Peaxi162Scf00047g00633, Peaxi162Scf00034g01311, Peaxi162Scf00803g00219, Peaxi162Scf00128g01045, Peaxi162Scf00803g00018, Peaxi162Scf00435g00041, Peaxi162Scf01164g00020, Peaxi162Scf00160g10124, Peaxi162Scf00112g01915, Peaxi162Scf00429g00625, Peaxi162Scf00102g01235, Peaxi162Scf00384t00041, Peaxi162Scf00132g00057, Peaxi162Scf00011t00312, Peaxi162Scf01167g00120, Peaxi162Scf00111g01143, Peaxi162Scf00244g00007, Peaxi162Scf00000g05835, Peaxi162Scf00045g00052, Peaxi162Scf00165g00119, Peaxi162Scf01141g00013, Peaxi162Scf00064g01427, Peaxi162Scf00083g00513, Peaxi162Scf00155g01015,
Peaxi162Scf00046g00819, Peaxi162Scf00066g00524, Peaxi162Scf00203g00044, Peaxi162Scf00359g00108, Peaxi162Scf00363g00412, Peaxi162Scf00368g00115, Peaxi162Scf00050g01612, Peaxi162Scf00135g00017, Peaxi162Scf00003g04129, Peaxi162Scf00062g01021, Peaxi162Scf00133g00166, Peaxi162Scf00107g00176, Peaxi162Scf00404g00032, Peaxi162Scf00004g00448, Peaxi162Scf00421g00711, Peaxi162Scf00025g02322, Peaxi162Scf00164g01416, Peaxi162Scf00011g00428, Peaxi162Scf00644g00042, Peaxi162Scf00071g00106, Peaxi162Scf00575g00079, Peaxi162Scf00516g00005, Peaxi162Scf00840g00421, Peaxi162Scf00914g00528, Peaxi162Scf01634g00003,
Peaxi162Scf00016g02216, Peaxi162Scf00035g02214, Peaxi162Scf47975g00015, Peaxi162Scf00030g00012, Peaxi162Scf00025g02015, Peaxi162Scf00263g00093, Peaxi162Scf00090g00126, Peaxi162Scf00088g01225, Peaxi162Scf00076g00074, Peaxi162Scf00811g00013, Peaxi162Scf00027g00235, Peaxi162Scf00003g00424, Peaxi162Scf00391g00533, Peaxi162Scf00515g00521, Peaxi162Scf00007g02536, Peaxi162Scf00020g00816, Peaxi162Scf00714g00217, Peaxi162Scf00064g01121, Peaxi162Scf00015g00039, Peaxi162Scf00160g00022, Peaxi162Scf00481g00003, Peaxi162Scf00141g01428, Peaxi162Scf00011g01123, Peaxi162Scf00003g04919, Peaxi162Scf00365g00913,
Peaxi162Scf00017g02019, Peaxi162Scf00941g00014, Peaxi162Scf00374g00621, Peaxi162Scf00360t00061, Peaxi162Scf00019g02120, Peaxi162Scf01058g00161, Peaxi162Scf00545g00034, Peaxi162Scf00390g00327, Peaxi162Scf00015g00032, Peaxi162Scf00403t00082, Peaxi162Scf01164g00412, Peaxi162Scf00207g01238, Peaxi162Scf00700g00626, Peaxi162Scf00929g00314, Peaxi162Scf01216g00047, Peaxi162Scf01983t00001, Peaxi162Scf01178g00016, Peaxi162Scf00038g00169, Peaxi162Scf00031g02115, Peaxi162Scf00548g00022, Peaxi162Scf00463g00014, Peaxi162Scf00603g00213, Peaxi162Scf00331g00061, Peaxi162Scf00282g00074, Peaxi162Scf00620g00218,
Peaxi162Scf00161g00089, Peaxi162Scf00382g00059, Peaxi162Scf00096g01717, Peaxi162Scf00767g00037, Peaxi162Scf00555g00918, Peaxi162Scf00407g00312, Peaxi162Scf00992g00027, Peaxi162Scf00030g02011, Peaxi162Scf00194g00002, Peaxi162Scf00060g00127, Peaxi162Scf00032g00017, Peaxi162Scf00205g00139, Peaxi162Scf00284g00073, Peaxi162Scf00152g01234, Peaxi162Scf00074g02040, Peaxi162Scf00207g00949, Peaxi162Scf00171g00037, Peaxi162Scf00685g00712, Peaxi162Scf00030g00910, Peaxi162Scf00487g00312, Peaxi162Scf00403g00114, Peaxi162Scf00025g00051, Peaxi162Scf00779g00512, Peaxi162Scf00424g00009, Peaxi162Scf00076g00031,
Peaxi162Scf01093g00117, Peaxi162Scf00597g00033, Peaxi162Scf00020g00082, Peaxi162Scf00129g00826, Peaxi162Scf00612g00037, Peaxi162Scf00285g00055, Peaxi162Scf00956g00016, Peaxi162Scf00247g00515, Peaxi162Scf00344g00185, Peaxi162Scf00976g00113, Peaxi162Scf00006g03310, Peaxi162Scf00635g00716, Peaxi162Scf00768g00114, Peaxi162Scf00086g02615, Peaxi162Scf00953g00001, Peaxi162Scf00177g00117, Peaxi162Scf00132t00032, Peaxi162Scf00104g00014, Peaxi162Scf00105g00511, Peaxi162Scf01041g00110, Peaxi162Scf00146g00097, Peaxi162Scf00110g00123, Peaxi162Scf01346g00018, Peaxi162Scf00647g00139, Peaxi162Scf00367g00726,
Peaxi162Scf00032g02518, Peaxi162Scf00537g00421, Peaxi162Scf00036g00192, Peaxi162Scf00060g00711, Peaxi162Scf00412g00014, Peaxi162Scf00047g00342, Peaxi162Scf01011g00213, Peaxi162Scf00347g00326, Peaxi162Scf01211g00132, Peaxi162Scf00171g00243, Peaxi162Scf01026g00023, Peaxi162Scf01419g00123, Peaxi162Scf00274g00617, Peaxi162Scf00170g00063, Peaxi162Scf00768g00516, Peaxi162Scf01416g00120, Peaxi162Scf00245g00211, Peaxi162Scf00740g00543, Peaxi162Scf00075g01421, Peaxi162Scf00088g00055, Peaxi162Scf00537g00034, Peaxi162Scf00408g00022, Peaxi162Scf00436g00823, Peaxi162Scf00106t00032, Peaxi162Scf00701g00515,
Peaxi162Scf01366g00017, Peaxi162Scf00105g00510, Peaxi162Scf00921g00249, Peaxi162Scf00130g01324, Peaxi162Scf00350g00216, Peaxi162Scf00828g00210, Peaxi162Scf00525g00059, Peaxi162Scf00222g00238, Peaxi162Scf00045g02523, Peaxi162Scf00993t00031, Peaxi162Scf00185g01627, Peaxi162Scf00154g00321, Peaxi162Scf00067g00626, Peaxi162Scf00362g00250, Peaxi162Scf00505g00213, Peaxi162Scf00088g00035, Peaxi162Scf00314g00830, Peaxi162Scf00004g00378, Peaxi162Scf00280g00613, Peaxi162Scf00544g00922, Peaxi162Scf00004g03912, Peaxi162Scf00576g00126, Peaxi162Scf00001g34002, Peaxi162Scf00000g00676, Peaxi162Scf00836g00219,
Peaxi162Scf00240g00106, Peaxi162Scf00357g00622, Peaxi162Scf00237g00201, Peaxi162Scf00565g00015, Peaxi162Scf00042g02616, Peaxi162Scf00517g00518, Peaxi162Scf00003g01725, Peaxi162Scf00740g00432, Peaxi162Scf00663g00009, Peaxi162Scf01290g00244, Peaxi162Scf00062g00716, Peaxi162Scf00182g00113, Peaxi162Scf00008g00001, Peaxi162Scf00335g00107, Peaxi162Scf00038g01032, Peaxi162Scf00169g00820, Peaxi162Scf00700g00141, Peaxi162Scf00089g01839, Peaxi162Scf00578g00068, Peaxi162Scf00528g00414, Peaxi162Scf00058g00175, Peaxi162Scf00041g01735, Peaxi162Scf00003g00181, Peaxi162Scf00497g00022, Peaxi162Scf00775g00042,
Peaxi162Scf01194g00140, Peaxi162Scf00007g00122, Peaxi162Scf00515g00048, Peaxi162Scf00020g00511, Peaxi162Scf00684g00413, Peaxi162Scf00418g00085, Peaxi162Scf00677g00333, Peaxi162Scf00004g03212, Peaxi162Scf00481g00323, Peaxi162Scf00078g01414, Peaxi162Scf00064g00126, Peaxi162Scf00015g00449, Peaxi162Scf00311g01311, Peaxi162Scf00195g00617, Peaxi162Scf00626g00414, Peaxi162Scf00618g00017, Peaxi162Scf00003g05246, Peaxi162Scf00366g00529, Peaxi162Scf00045g01334, Peaxi162Scf00521g00053, Peaxi162Scf00270g00915, Peaxi162Scf00345g01013, Peaxi162Scf00409g00422, Peaxi162Scf00103g00067, Peaxi162Scf00007g02010,
Peaxi162Scf00016g01041, Peaxi162Scf00137g00124, Peaxi162Scf00166g01118, Peaxi162Scf41243g00005, Peaxi162Scf00504g00017, Peaxi162Scf00362g01159, Peaxi162Scf00017g00254, Peaxi162Scf00424g00053, Peaxi162Scf00002g02218, Peaxi162Scf00010g02017, Peaxi162Scf00565g00827, Peaxi162Scf00988g00019, Peaxi162Scf03354g00001, Peaxi162Scf01013g00126, Peaxi162Scf00422g00926, Peaxi162Scf00011t00311, Peaxi162Scf00660g00120, Peaxi162Scf00684g00327, Peaxi162Scf01336g00020, Peaxi162Scf00105g00818, Peaxi162Scf01216g00069, Peaxi162Scf00366g00625, Peaxi162Scf00610g00012, Peaxi162Scf00330g01217, Peaxi162Scf00167g00730,
Peaxi162Scf00821g00315, Peaxi162Scf00105g01445, Peaxi162Scf00088g00820, Peaxi162Scf00422g00914, Peaxi162Scf00013g00059, Peaxi162Scf00065g01213, Peaxi162Scf00042g02521, Peaxi162Scf00106g00017, Peaxi162Scf00526g00068, Peaxi162Scf00062g00074, Peaxi162Scf00955g00214, Peaxi162Scf00016g00166, Peaxi162Scf01084g00119, Peaxi162Scf00171g01121, Peaxi162Scf00037g00136, Peaxi162Scf00219g00716, Peaxi162Scf00461g00114, Peaxi162Scf00705g00015, Peaxi162Scf00942g00123, Peaxi162Scf00042g00059, Peaxi162Scf00548g00535, Peaxi162Scf00089g01131, Peaxi162Scf00117g00113, Peaxi162Scf00025g00059, Peaxi162Scf00784g00013,
Peaxi162Scf00047g01232, Peaxi162Scf00079g00089, Peaxi162Scf00411g00015, Peaxi162Scf00498g00013, Peaxi162Scf00071g00745, Peaxi162Scf00732g00114, Peaxi162Scf00332g00525, Peaxi162Scf00198g00136, Peaxi162Scf00383g00916, Peaxi162Scf00349g00038, Peaxi162Scf00663g00322, Peaxi162Scf00745g00320, Peaxi162Scf28863g00002, Peaxi162Scf00540g00137, Peaxi162Scf00751g00316, Peaxi162Scf00463t00011, Peaxi162Scf00193g00215, Peaxi162Scf00134g00189, Peaxi162Scf01487g00006, Peaxi162Scf00222g00001, Peaxi162Scf00104g00321, Peaxi162Scf00964g00113, Peaxi162Scf00444g00236, Peaxi162Scf01337g00023, Peaxi162Scf00744g00222,
Peaxi162Scf00354g00008, Peaxi162Scf00588t00021, Peaxi162Scf00282g00328, Peaxi162Scf00434g00064, Peaxi162Scf00053g00812, Peaxi162Scf00249g01220, Peaxi162Scf00111g00526, Peaxi162Scf00032g03115, Peaxi162Scf00156g00012, Peaxi162Scf00391g00074, Peaxi162Scf00179g00221, Peaxi162Scf00791g00011, Peaxi162Scf00350g00058, Peaxi162Scf00945g00013, Peaxi162Scf00070g00045, Peaxi162Scf00003g04836, Peaxi162Scf00273g00009, Peaxi162Scf00141g00009, Peaxi162Scf00109g00144, Peaxi162Scf00736g00045, Peaxi162Scf00384g00008, Peaxi162Scf00005g00041, Peaxi162Scf01097g00111, Peaxi162Scf00711g00512, Peaxi162Scf00092g01518,
Peaxi162Scf00200g00310, Peaxi162Scf00327g00121, Peaxi162Scf00469g00628, Peaxi162Scf00811g00009, Peaxi162Scf00358g00512, Peaxi162Scf00683g00032, Peaxi162Scf00165g01520, Peaxi162Scf00042g00083, Peaxi162Scf00178g01410, Peaxi162Scf00525g00622, Peaxi162Scf00089g00624, Peaxi162Scf00003g04521, Peaxi162Scf00051g01111, Peaxi162Scf01248g00318, Peaxi162Scf00062g01417, Peaxi162Scf01662g00013, Peaxi162Scf00776g00224, Peaxi162Scf00016g01533, Peaxi162Scf00408g00833, Peaxi162Scf00495g00121, Peaxi162Scf00562g00052, Peaxi162Scf00025g00286, Peaxi162Scf00635g00313, Peaxi162Scf00125g00710, Peaxi162Scf00282g00075,
Peaxi162Scf00419g00016, Peaxi162Scf00878g00018, Peaxi162Scf00536g00311, Peaxi162Scf00038g00318, Peaxi162Scf00362g00141, Peaxi162Scf00255g00011, Peaxi162Scf71174g00002, Peaxi162Scf00319g00044, Peaxi162Scf00168g00311, Peaxi162Scf00049g02614, Peaxi162Scf00114g01016, Peaxi162Scf00209t00031, Peaxi162Scf00128g01130, Peaxi162Scf00413g00053, Peaxi162Scf00155g00134, Peaxi162Scf00253g01511, Peaxi162Scf00620g00027, Peaxi162Scf00312g00727, Peaxi162Scf00714g00334, Peaxi162Scf00349g00034, Peaxi162Scf59410g00002, Peaxi162Scf00118g00042, Peaxi162Scf00207g00735, Peaxi162Scf00470g00048, Peaxi162Scf01132g00342,
Peaxi162Scf00705g00001, Peaxi162Scf00037g00716, Peaxi162Scf00116g00313, Peaxi162Scf00128g00833, Peaxi162Scf00558g00002, Peaxi162Scf00212g00717, Peaxi162Scf00011t00310, Peaxi162Scf00854g00110, Peaxi162Scf00059g00016, Peaxi162Scf00267g01019, Peaxi162Scf00147g00615, Peaxi162Scf00004g01611, Peaxi162Scf00254g00147, Peaxi162Scf00087g00126, Peaxi162Scf00146g00085, Peaxi162Scf00071g00132, Peaxi162Scf00218g00728, Peaxi162Scf01315g00114, Peaxi162Scf00222g00822, Peaxi162Scf00722g00412, Peaxi162Scf00038g00615, Peaxi162Scf00673g00027, Peaxi162Scf00096g01114, Peaxi162Scf00440g00223, Peaxi162Scf00168g01610,
Peaxi162Scf00441g00011, Peaxi162Scf00216g00094, Peaxi162Scf00435g01211, Peaxi162Scf00003g04210, Peaxi162Scf00718g00012, Peaxi162Scf74945g00001, Peaxi162Scf00045g01628, Peaxi162Scf00040g00299, Peaxi162Scf00111g01456, Peaxi162Scf48727g00001, Peaxi162Scf00272g00222, Peaxi162Scf00629g00114, Peaxi162Scf00311g01314, Peaxi162Scf00169g00223, Peaxi162Scf00064g00006
